A KEGG organism pathway
Organism: Gemmatirosa kalamazoonensis (Prokaryotes > Bacteria > Gemmatimonadota > Gemmatirosa)
Genes are placed on KEGG's reference pathway by orthology. The organism may not use every step.

Interactions and regulation (reference wiring, genes placed by orthology)
  Molybdate/Tungstate is linked to the complex of J421_2076 [wtpB] + J421_3781 [wtpA] (relation type not given).
  Lipopolysaccharide is linked to the complex of J421_6071 [wzt] + J421_6070 [wzm] (relation type not given).
  Lipoprotein is linked to the complex of J421_3214 [lolD] + J421_3213 [lolC_E_F] (relation type not given).
  Lipopolysaccharide is linked to the complex of J421_3251 [lptB]/J421_4811 [lptB] + J421_0689 [lptG]/J421_4163 [lptG] + J421_4162 [lptF] (relation type not given).
  Heme is linked to the complex of J421_4193 [ccmA] + J421_4191 [ccmB] + J421_4190 [ccmC] (relation type not given).
  Betaine/Choline/L-Proline is linked to the complex of J421_4832 [opuA] + J421_4833 [opuC] (relation type not given).
  L-Valine/L-Leucine/L-Isoleucine is linked to J421_2406 [livK] (relation type not given).
  Phospholipid is linked to the complex of J421_2625 [mlaF]/J421_3476 [mlaF] + J421_3477 [mlaE]/J421_4164 [mlaE] + J421_2623 [mlaD]/J421_3475 [mlaD]/J421_4165 [mlaD] (relation type not given).
  Adenosine/Inosine/Uridine is linked to the complex of J421_1168 [bmpA]/J421_2318 [bmpA] + J421_1179 [nupC]/J421_2315 [nupC] + J421_1175 [nupA]/J421_2317 [nupA] + J421_1178 [nupB]/J421_2316 [nupB] (relation type not given).
  AI-2/D-Ribose/D-Xylose is linked to the complex of J421_0351 [rbsA]/J421_5610 [rbsA] + J421_0353 [rbsC]/J421_0493 [rbsC]/J421_5600 [rbsC] + J421_0352 [rbsB]/J421_0494 [rbsB]/J421_5609 [rbsB] (relation type not given).
  D-Rhamnose is linked to the complex of J421_5177 [rhaT] + J421_5175 [rhaS] + J421_5176 [rhaP] (relation type not given).

Genes
  J421_3781: extracellular solute-binding protein family 1 [K15495]
  J421_2076: ABC-type transporter, integral membrane subunit [K15496]
  J421_4833: ABC-type glycine betaine transport, periplasmic subunit [K05845, K05846]
  J421_4832: ABC transporter related protein [K05847; EC 7.6.2.9]
  J421_2623: Mammalian cell entry related domain protein [K02067]
  J421_3475: Mammalian cell entry related domain protein [K02067]
  J421_4165: Mammalian cell entry related domain protein [K02067]
  J421_3477: protein of unknown function DUF140 [K02066]
  J421_4164: protein of unknown function DUF140 [K02066]
  J421_2625: ABC transporter related protein [K02065]
  J421_3476: ABC transporter related protein [K02065]
  J421_1168: basic membrane lipoprotein [K07335]
  J421_2318: basic membrane lipoprotein [K07335]
  J421_1178: ABC-type transporter, integral membrane subunit [K23535]
  J421_2316: ABC-type transporter, integral membrane subunit [K23535]
  J421_1179: ABC-type transporter, integral membrane subunit [K23536]
  J421_2315: ABC-type transporter, integral membrane subunit [K23536]
  J421_1175: ABC transporter related protein [K23537]
  J421_2317: ABC transporter related protein [K23537]
  J421_0352: Periplasmic binding protein domain protein [K10439]
  J421_0494: Periplasmic binding protein domain protein [K10439]
  J421_5609: Periplasmic binding protein domain protein [K10439]
  J421_0353: ABC-type transporter, integral membrane subunit [K10440]
  J421_0493: ABC-type transporter, integral membrane subunit [K10440]
  J421_5600: ABC-type transporter, integral membrane subunit [K10440]
  J421_0351: ABC transporter related protein [K10441; EC 7.5.2.7]
  J421_5610: ABC transporter related protein [K10441; EC 7.5.2.7]
  J421_5175: Periplasmic binding protein domain protein [K10559, K10561]
  J421_5176: ABC-type transporter, integral membrane subunit [K10560]
  J421_5177: ABC transporter related protein [K10562; EC 7.5.2.-]
  J421_2406: putative branched-chain amino acid-binding protein [K01999]
  J421_6070: ABC-2 type transporter [K09690]
  J421_6071: AAA ATPase [K09691; EC 7.5.2.14]
  J421_3213: MacB-like periplasmic core domain protein [K09808]
  J421_3214: ABC transporter related protein [K09810; EC 7.6.2.-]
  J421_4190: cytochrome c assembly protein [K02195]
  J421_4191: cytochrome c-type biogenesis protein CcmB [K02194]
  J421_4193: ABC transporter related protein [K02193; EC 7.6.2.5]
  J421_4162: permease YjgP/YjgQ family protein [K07091]
  J421_0689: permease YjgP/YjgQ family protein [K11720]
  J421_4163: permease YjgP/YjgQ family protein [K11720]
  J421_3251: ABC transporter related protein [K06861; EC 7.5.2.5]
  J421_4811: ABC transporter related protein [K06861; EC 7.5.2.5]
  J421_5028: nitrous-oxide metabolic protein NosY [K19341]
  J421_5029: ABC transporter related protein [K19340]
  J421_3760: protein of unknown function DUF214 [K09811]
  J421_3759: cell division ATP-binding protein FtsE [K09812]
  J421_2583: ABC transporter transmembrane region [K11085; EC 7.5.2.6]
  J421_4174: ABC transporter transmembrane region [K11085; EC 7.5.2.6]
  J421_2834: ABC transporter transmembrane region [K18889]
  J421_3778: ABC transporter transmembrane region [K18890]

Name of this pathway: ABC transporters - Gemmatirosa kalamazoonensis
KEGG pathway gba02010
Class: Environmental Information Processing > Membrane transport
